Aminoacyl-tRNA synthetases in Acidipropionibacterium acidipropionici ATCC 4875

Genome GCF_000310065.1 (Actinomycetota); 21 of 26 orthologous groups present.

- AlaS, Alanyl-tRNA synthetase (COG0013; EC 6.1.1.7): PACID_RS08745 (WP_015070488.1, 893 aa)
  tRNA(Ala) + L-alanine + ATP = L-alanyl-tRNA(Ala) + AMP + diphosphate
- ArgS, Arginyl-tRNA synthetase (COG0018; EC 6.1.1.19): PACID_RS03175 (WP_015069399.1, 556 aa)
  tRNA(Arg) + L-arginine + ATP = L-arginyl-tRNA(Arg) + AMP + diphosphate
- AspS, Aspartyl-tRNA synthetase (COG0173; EC 6.1.1.12): PACID_RS08780 (WP_015070495.1, 603 aa)
  tRNA(Asp) + L-aspartate + ATP = L-aspartyl-tRNA(Asp) + AMP + diphosphate
- CysS, Cysteinyl-tRNA synthetase (COG0215; EC 6.1.1.16): PACID_RS04100 (WP_200859267.1, 494 aa)
  tRNA(Cys) + L-cysteine + ATP = L-cysteinyl-tRNA(Cys) + AMP + diphosphate
- GatA, Asp-tRNAAsn/Glu-tRNAGln amidotransferase A subunit or related amidase (COG0154; EC 6.3.5.7): PACID_RS03350 (WP_015069434.1, 474 aa), PACID_RS09330 (WP_232235870.1, 489 aa), PACID_RS15290 (WP_015071785.1, 476 aa)
  L-glutamyl-tRNA(Gln) + L-glutamine + ATP + H2O = L-glutaminyl-tRNA(Gln) + L-glutamate + ADP + phosphate + H(+)
- GatB, Asp-tRNAAsn/Glu-tRNAGln amidotransferase B subunit (COG0064): PACID_RS09325 (WP_015070598.1, 502 aa)
- GatC, Asp-tRNAAsn/Glu-tRNAGln amidotransferase C subunit (COG0721): PACID_RS09335 (WP_015070600.1, 99 aa)
- GRS1, Glycyl-tRNA synthetase (COG0423; EC 6.1.1.14): PACID_RS09010 (WP_051143527.1, 472 aa)
  tRNA(Gly) + glycine + ATP = glycyl-tRNA(Gly) + AMP + diphosphate
- HisS, Histidyl-tRNA synthetase (COG0124; EC 6.1.1.21): PACID_RS08805 (WP_015070500.1, 452 aa)
  tRNA(His) + L-histidine + ATP = L-histidyl-tRNA(His) + AMP + diphosphate + H(+)
- IleS, Isoleucyl-tRNA synthetase (COG0060; EC 6.1.1.5): PACID_RS03020 (WP_015069369.1, 1108 aa)
  tRNA(Ile) + L-isoleucine + ATP = L-isoleucyl-tRNA(Ile) + AMP + diphosphate
- LeuS, Leucyl-tRNA synthetase (COG0495; EC 6.1.1.4): PACID_RS06765 (WP_028701755.1, 827 aa)
  tRNA(Leu) + L-leucine + ATP = L-leucyl-tRNA(Leu) + AMP + diphosphate
- LysU, Lysyl-tRNA synthetase (class II) (COG1190; EC 6.1.1.6): PACID_RS02775 (WP_041707893.1, 494 aa), PACID_RS11305 (WP_015070982.1, 1081 aa)
  tRNA(Lys) + L-lysine + ATP = L-lysyl-tRNA(Lys) + AMP + diphosphate
- MetG, Methionyl-tRNA synthetase (COG0143; EC 6.1.1.10): PACID_RS11990 (WP_015071117.1, 596 aa)
  tRNA(Met) + L-methionine + ATP = L-methionyl-tRNA(Met) + AMP + diphosphate
- PheS, Phenylalanyl-tRNA synthetase alpha subunit (COG0016; EC 6.1.1.20): PACID_RS05000 (WP_015069760.1, 369 aa)
  tRNA(Phe) + L-phenylalanine + ATP = L-phenylalanyl-tRNA(Phe) + AMP + diphosphate + H(+)
- PheT, Phenylalanyl-tRNA synthetase beta subunit (COG0072; EC 6.1.1.20): PACID_RS05005 (WP_015069761.1, 839 aa)
  tRNA(Phe) + L-phenylalanine + ATP = L-phenylalanyl-tRNA(Phe) + AMP + diphosphate + H(+)
- ProS, Prolyl-tRNA synthetase (COG0442; EC 6.1.1.15): PACID_RS10765 (WP_041707552.1, 581 aa)
  tRNA(Pro) + L-proline + ATP = L-prolyl-tRNA(Pro) + AMP + diphosphate
- SerS, Seryl-tRNA synthetase (COG0172; EC 6.1.1.11): PACID_RS15145 (WP_015071756.1, 421 aa)
  (1) tRNA(Ser) + L-serine + ATP = L-seryl-tRNA(Ser) + AMP + diphosphate + H(+). (2) tRNA(Sec) + L-serine + ATP = L-seryl-tRNA(Sec) + AMP + diphosphate + H(+)
- TrpS, Tryptophanyl-tRNA synthetase (COG0180; EC 6.1.1.2): PACID_RS09890 (WP_015070711.1, 365 aa)
  tRNA(Trp) + L-tryptophan + ATP = L-tryptophyl-tRNA(Trp) + AMP + diphosphate + H(+)
- TyrS, Tyrosyl-tRNA synthetase (COG0162; EC 6.1.1.1): PACID_RS05025 (WP_015069765.1, 420 aa)
  tRNA(Tyr) + L-tyrosine + ATP = L-tyrosyl-tRNA(Tyr) + AMP + diphosphate + H(+)
- ThrS, Threonyl-tRNA synthetase (COG0441; EC 6.1.1.3): PACID_RS08120 (WP_015070366.1, 688 aa)
  tRNA(Thr) + L-threonine + ATP = L-threonyl-tRNA(Thr) + AMP + diphosphate + H(+)
- ValS, Valyl-tRNA synthetase (COG0525; EC 6.1.1.9): PACID_RS11165 (WP_015070953.1, 869 aa)
  tRNA(Val) + L-valine + ATP = L-valyl-tRNA(Val) + AMP + diphosphate
Not found in this genome: AsnS (COG0017), GlyS (COG0751), GlyQ (COG0752), LysS (COG1384), SepRS (COG2024)
